AGORA2 Lachnospiraceae nov ERR1022386: Pyrimidine synthesis
Organism: Lachnospiraceae nov ERR1022386
24 reactions and 19 genes.
Reactions are grouped by the subsystem they have in other AGORA2 strains.

reaction | equation | compartment | EC | gene rule | PMID
Carbamoyl-Phosphate Synthase (Glutamine-Hydrolysing) | 2 ATP + L-glutamine + H2O + Bicarbonate → 2 ADP + Carbamoyl phosphate + L-glutamate + 2 H+ + phosphate | cytoplasm | 6.3.5.5 | ERR1022386.contigs.RAST.CDS.413 and ERR1022386.contigs.RAST.CDS.412 | -
aspartate carbamoyltransferase | L-aspartate + Carbamoyl phosphate → N-Carbamoyl-L-aspartate + H+ + phosphate | cytoplasm | 2.1.3.2 | ERR1022386.contigs.RAST.CDS.29 or ERR1022386.contigs.RAST.CDS.30 | -
Dihydroorotase | (S)-dihydroorotate + H2O ⇌ N-Carbamoyl-L-aspartate + H+ | cytoplasm | 3.5.2.3 | ERR1022386.contigs.RAST.CDS.3073 | -
CTP Synthase (Glutamine) | ATP + L-glutamine + H2O + UTP → ADP + CTP + L-glutamate + 2 H+ + phosphate | cytoplasm | 6.3.4.2 | ERR1022386.contigs.RAST.CDS.2883 | -
dihydoorotic acid dehydrogenase (quinone8) | (S)-dihydroorotate + Ubiquinone-8 → Orotate + Ubiquinol-8 | cytoplasm | 1.3.5.2 | ERR1022386.contigs.RAST.CDS.2111 and ERR1022386.contigs.RAST.CDS.2110 | -
Orotidine-5-phosphate pyrophosphate phosphoribosyltransferase | Orotate + 5-Phospho-alpha-D-ribose 1-diphosphate → Orotidine 5-phosphate + Diphosphate | cytoplasm | 2.4.2.10 | ERR1022386.contigs.RAST.CDS.2109 | -
Orotidine-5-Phosphate Decarboxylase | H+ + Orotidine 5-phosphate → CO2 + UMP | cytoplasm | 4.1.1.23 | ERR1022386.contigs.RAST.CDS.2112 | -
dihydroorotic acid (menaquinone-8) | (S)-dihydroorotate + Menaquinone 8 → Menaquinol 8 + Orotate | cytoplasm | 1.3.5.2 | ERR1022386.contigs.RAST.CDS.2111 and ERR1022386.contigs.RAST.CDS.2110 | -
thymidine kinase GTPThymidine | GTP + Thymidine → dTMP + GDP + H+ | cytoplasm | 2.7.1.21 | - | -
Uridine Kinase (ATP:Uridine) | ATP + Uridine → ADP + H+ + UMP | cytoplasm | 2.7.1.213, 2.7.1.48 | ERR1022386.contigs.RAST.CDS.1001 or ERR1022386.contigs.RAST.CDS.402 | -
cytidine kinase (dCTP:Cytidine) | Cytidine + dCTP → CMP + dCDP + H+ | cytoplasm | 2.7.1.48 | ERR1022386.contigs.RAST.CDS.1001 | -
cytidine kinase (dUTP:Cytidine) | Cytidine + dUTP → CMP + dUDP + H+ | cytoplasm | 2.7.1.48 | ERR1022386.contigs.RAST.CDS.1001 | -
cytidine kinase (dATP:Cytidine) | Cytidine + dATP → CMP + dADP + H+ | cytoplasm | 2.7.1.48 | ERR1022386.contigs.RAST.CDS.1001 | -
cytidine kinase (dGTP:Cytidine) | Cytidine + dGTP → CMP + dGDP + H+ | cytoplasm | 2.7.1.48 | ERR1022386.contigs.RAST.CDS.1001 | -
cytidine kinase (dTTP:Cytidine) | Cytidine + dTTP → CMP + dTDP + H+ | cytoplasm | 2.7.1.48 | ERR1022386.contigs.RAST.CDS.1001 | -
uridine kinase (GTP:Uridine) | GTP + Uridine → GDP + H+ + UMP | cytoplasm | 2.7.1.48 | ERR1022386.contigs.RAST.CDS.1001 or ERR1022386.contigs.RAST.CDS.402 | -
uridine kinase (ITP:Uridine) | ITP(3-) + Uridine → H+ + IDP(3-) + UMP | cytoplasm | 2.7.1.48 | ERR1022386.contigs.RAST.CDS.1001 or ERR1022386.contigs.RAST.CDS.402 | -
uridine kinase (UTP:Uridine) | Uridine + UTP → H+ + UDP + UMP | cytoplasm | 2.7.1.48 | ERR1022386.contigs.RAST.CDS.1001 | -
uridine kinase (dCTP:Uridine) | dCTP + Uridine → dCDP + H+ + UMP | cytoplasm | 2.7.1.48 | ERR1022386.contigs.RAST.CDS.1001 | -
uridine kinase (dUTP:Uridine) | dUTP + Uridine → dUDP + H+ + UMP | cytoplasm | 2.7.1.48 | ERR1022386.contigs.RAST.CDS.1001 | -
uridine kinase (dATP:Uridine) | dATP + Uridine → dADP + H+ + UMP | cytoplasm | 2.7.1.48 | ERR1022386.contigs.RAST.CDS.1001 | -
uridine kinase (dGTP:Uridine) | dGTP + Uridine → dGDP + H+ + UMP | cytoplasm | 2.7.1.48 | ERR1022386.contigs.RAST.CDS.1001 | -
uridine kinase (dTTP:Uridine) | dTTP + Uridine → dTDP + H+ + UMP | cytoplasm | 2.7.1.48 | ERR1022386.contigs.RAST.CDS.1001 | -
yUMP synthetase | alpha-D-Ribose 5-phosphate + uracil ⇌ H2O + Pseudouridine 5-phosphate | cytoplasm | 4.2.1.70 | (ERR1022386.contigs.RAST.CDS.2396 and (ERR1022386.contigs.RAST.CDS.638 or ERR1022386.contigs.RAST.CDS.1525)) or (unknown gene and ERR1022386.contigs.RAST.CDS.2779 and (ERR1022386.contigs.RAST.CDS.1053 or ERR1022386.contigs.RAST.CDS.3575) and ERR1022386.contigs.RAST.CDS.2774 and unknown genes | -